Phospholipid metabolism in Pontibacter burrus

Class: Lipid metabolism. Proteins placed by automatic annotation (unreviewed entries).

Member: acyl phosphate:glycerol-3-phosphate acyltransferase (EC 2.3.1.275). Genes: plsY (GXP69_18230, A0A6B3LS32)
  an acyl phosphate + sn-glycerol 3-phosphate = a 1-acyl-sn-glycero-3-phosphate + phosphate [RHEA:34075]
Member: phosphate acyltransferase (EC 2.3.1.274). Genes: plsX (GXP69_06745, A0A6B3LV01)
  a fatty acyl-[ACP] + phosphate = an acyl phosphate + holo-[ACP] [RHEA:42292]
